L-phenylalanine degradation in Bradyrhizobium stylosanthis

Class: Amino-acid degradation. Proteins placed by automatic annotation (unreviewed entries).

Sub-pathway: acetoacetate and fumarate from L-phenylalanine
Step 4 of 6: homogentisate 1,2-dioxygenase (EC 1.13.11.5). Genes: hmgA (FBZ96_1011369, A0A560EE37)
  homogentisate + O2 = 4-maleylacetoacetate + H(+) [RHEA:15449]

Not placed at a step:
Other members. Genes: FBZ96_1011370 (A0A560EDW8)
